L-arginine biosynthesis in Roseovarius marisflavi

Class: Amino-acid biosynthesis. Proteins placed by automatic annotation (unreviewed entries).

Sub-pathway: N(2)-acetyl-L-ornithine from L-glutamate
Step 1 of 4: amino-acid N-acetyltransferase (EC 2.3.1.1); glutamate N-acetyltransferase (EC 2.3.1.35). Genes: argJ (SAMN05444414_105172, A0A1M6Y395)
  L-glutamate + acetyl-CoA = N-acetyl-L-glutamate + CoA + H(+) [RHEA:24292]
  N(2)-acetyl-L-ornithine + L-glutamate = N-acetyl-L-glutamate + L-ornithine [RHEA:15349]
Step 2 of 4: acetylglutamate kinase (EC 2.7.2.8). Genes: argB (SAMN05444414_10847, A0A1M6YWW9)
  N-acetyl-L-glutamate + ATP = N-acetyl-L-glutamyl 5-phosphate + ADP [RHEA:14629]
Step 3 of 4: N-acetyl-gamma-glutamyl-phosphate reductase (EC 1.2.1.38). Genes: argC (SAMN05444414_101403, A0A1M6VM65)
  N-acetyl-L-glutamate 5-semialdehyde + phosphate + NADP(+) = N-acetyl-L-glutamyl 5-phosphate + NADPH + H(+) [RHEA:21588]
Step 4 of 4: acetylornithine transaminase (EC 2.6.1.11). Genes: argD (SAMN05444414_101361, A0A1M6VKB3)
  N(2)-acetyl-L-ornithine + 2-oxoglutarate = N-acetyl-L-glutamate 5-semialdehyde + L-glutamate [RHEA:18049]

Sub-pathway: carbamoyl phosphate from bicarbonate
Step 1 of 1: carbamoyl-phosphate synthase (glutamine-hydrolyzing) (EC 6.3.5.5). Genes: carA (SAMN05444414_10246, A0A1M6W0Y8)
  hydrogencarbonate + L-glutamine + 2 ATP + H2O = carbamoyl phosphate + L-glutamate + 2 ADP + phosphate + 2 H(+) [RHEA:18633]
  L-glutamine + H2O = L-glutamate + NH4(+) [RHEA:15889]
Step 1 of 1: carbamoyl-phosphate synthase (glutamine-hydrolyzing) (EC 6.3.5.5); carbamoyl-phosphate synthase (ammonia) (EC 6.3.4.16). Genes: carB (SAMN05444414_12239, A0A1M7C088)
  hydrogencarbonate + L-glutamine + 2 ATP + H2O = carbamoyl phosphate + L-glutamate + 2 ADP + phosphate + 2 H(+) [RHEA:18633]
  hydrogencarbonate + NH4(+) + 2 ATP = carbamoyl phosphate + 2 ADP + phosphate + 2 H(+) [RHEA:18029]

Sub-pathway: L-arginine from L-ornithine and carbamoyl phosphate
Step 2 of 3: argininosuccinate synthase (EC 6.3.4.5). Genes: argG (SAMN05444414_10576, A0A1M6XXG8)
  L-citrulline + L-aspartate + ATP = 2-(N(omega)-L-arginino)succinate + AMP + diphosphate + H(+) [RHEA:10932]
Step 3 of 3: argininosuccinate lyase (EC 4.3.2.1). Genes: argH (SAMN05444414_10826, A0A1M6YVM6)
  2-(N(omega)-L-arginino)succinate = fumarate + L-arginine [RHEA:24020]
